2,4,5-trichlorophenoxyacetate degradation in Corynebacterium pseudopelargi
Subsystem of Corynebacterium-Pseudopelargi (paromita98/RECONSTRUCTION-OF-GENOME-SCALE-METABOLIC-MODEL), a genome-scale metabolic model of Corynebacterium pseudopelargi. It holds 3 reactions and 5 genes.

1. 3-oxoadipate:NAD+ oxidoreductase, EC 1.3.1.32
   H+ + NADH + Maleylacetate -> NAD + 3-Oxoadipate  (cytosol)
   Genes: NZ_CP033898_1_149872_148388 or NZ_CP033898_1_1668525_1667101 or NZ_CP033898_1_1733882_1732407 or NZ_CP033898_1_1740717_1742171 or NZ_CP033898_1_743720_742254

2. 3-oxoadipate:NADP+ oxidoreductase, EC 1.3.1.32
   H+ + NADPH + Maleylacetate -> NADP + 3-Oxoadipate  (cytosol)
   Genes: NZ_CP033898_1_149872_148388 or NZ_CP033898_1_1668525_1667101 or NZ_CP033898_1_1733882_1732407 or NZ_CP033898_1_1740717_1742171 or NZ_CP033898_1_743720_742254

3. maleylacetate reductase, EC 1.3.1.32
   H+ + NADH + 5-Methylmaleylacetate -> NAD + 2-Methyl-3-oxoadipate  (cytosol)
   Genes: NZ_CP033898_1_149872_148388 or NZ_CP033898_1_1668525_1667101 or NZ_CP033898_1_1733882_1732407 or NZ_CP033898_1_1740717_1742171 or NZ_CP033898_1_743720_742254

Genes: NZ_CP033898_1_149872_148388, NZ_CP033898_1_1668525_1667101, NZ_CP033898_1_1733882_1732407, NZ_CP033898_1_1740717_1742171, NZ_CP033898_1_743720_742254